Organism: Moritella yayanosii. Proteins placed by automatic annotation (unreviewed entries).

Sub-pathway: prephenate from chorismate
Step 1 of 1: chorismate mutase (EC 5.4.99.5); prephenate dehydrogenase (EC 1.3.1.12). Genes: tyrA (MORIYA_3904, A0A330LVN3)
  chorismate = prephenate [RHEA:13897]
  prephenate + NAD(+) = 3-(4-hydroxyphenyl)pyruvate + CO2 + NADH [RHEA:13869]
Step 1 of 1: chorismate mutase (EC 5.4.99.5); prephenate dehydratase (EC 4.2.1.51). Genes: pheA (MORIYA_3905, A0A330LTS4)
  chorismate = prephenate [RHEA:13897]
  prephenate + H(+) = 3-phenylpyruvate + CO2 + H2O [RHEA:21648]

Pathway: prephenate biosynthesis (metabolic intermediate biosynthesis) in Moritella yayanosii.
